Organism: Bradyrhizobium manausense. Proteins placed by automatic annotation (unreviewed entries).

Sub-pathway: D-ribose 5-phosphate from D-ribulose 5-phosphate (non-oxidative stage)
Step 1 of 1: ribose-5-phosphate isomerase (EC 5.3.1.6). Genes: rpiA (AOQ71_38615, A0A0R3CTJ7)
  aldehydo-D-ribose 5-phosphate = D-ribulose 5-phosphate [RHEA:14657]

Sub-pathway: D-glyceraldehyde 3-phosphate and beta-D-fructose 6-phosphate from D-ribose 5-phosphate and D-xylulose 5-phosphate (non-oxidative stage)
Step 2 of 3: transaldolase (EC 2.2.1.2). Genes: tal (AOQ71_06010, A0A0R3EA30)
  D-sedoheptulose 7-phosphate + D-glyceraldehyde 3-phosphate = D-erythrose 4-phosphate + beta-D-fructose 6-phosphate [RHEA:17053]

Sub-pathway: D-ribulose 5-phosphate from D-glucose 6-phosphate (oxidative stage)
Step 1 of 3: glucose-6-phosphate dehydrogenase (NADP(+)) (EC 1.1.1.49); glucose-6-phosphate dehydrogenase [NAD(P)(+)] (EC 1.1.1.363). Genes: zwf (AOQ71_20990, A0A0R3DGU2), zwf (AOQ71_22250, A0A0R3DIP2), zwf (AOQ71_06000, A0A0R3E324)
  D-glucose 6-phosphate + NADP(+) = 6-phospho-D-glucono-1,5-lactone + NADPH + H(+) [RHEA:15841]
Step 2 of 3: 6-phosphogluconolactonase (EC 3.1.1.31). Genes: pgl (AOQ71_05995, A0A0R3EB39)
  6-phospho-D-glucono-1,5-lactone + H2O = 6-phospho-D-gluconate + H(+) [RHEA:12556]

Not placed at a step:
Other members. Genes: AOQ71_06005 (A0A0R3E2V1)

Pathway: pentose phosphate pathway (carbohydrate degradation) in Bradyrhizobium manausense.
